Cryptococcus neoformans H99 (Cryne_H99_1)

Carbohydrate-active enzymes of this genome, by CAZy family (JGI protein ids).
Taxonomy ID: 5207
Lineage: cellular organisms; Eukaryota; Opisthokonta; Fungi; Dikarya; Basidiomycota; Agaricomycotina; Tremellomycetes; Tremellales; Cryptococcaceae; Cryptococcus; species complex; Cryptococcus neoformans
PMID: 24743168
Glycoside Hydrolases (GH) in 97 proteins; GlycosylTransferases (GT) in 69 proteins; Polysaccharide Lyases (PL) in 6 proteins; Carbohydrate Esterases (CE) in 5 proteins; Auxiliary Activitys (AA) in 16 proteins; Carbohydrate-Binding Modules (CBM) in 13 proteins

GH3 (7): 6249; 4838; 6728; 6253; 6621; 6283; 2333
GH5 (9): 5215; 4629; 2013; 5063; 836; 5107; 5249; 313; 538
GH9 (1): 4879
GH13 (7): 5354; 113; 1977; 5641; 4740; 1739; 2809
GH13+GH133 (1): 4401
GH13+GT5 (1): 2784
GH15 (2): 2050; 4574
GH16 (13): 6842; 6841; 798; 4396; 4398; 6166; 812; 4079; 4926; 5261; 2545; 6163; 5446
GH17 (1): 5707
GH18 (4): 2116; 3826; 2343; 3057
GH20 (1): 6002
GH23 (1): 4383
GH28 (1): 1576
GH31 (3): 1478; 4939; 3624
GH32 (1): 6242
GH33 (1): 2032
GH36 (1): 5457
GH37 (2): 3157; 3392
GH38 (1): 607
GH47 (3): 1872; 1784; 2895
GH51 (1): 4810
GH71 (4): 5780; 941; 6757; 2535
GH72+CBM43 (1): 5855
GH78 (3): 3200; 2332; 3682
GH79 (4): 5499; 4475; 3970; 3952
GH88 (2): 4798; 5407
GH92 (1): 4051
GH105 (1): 756
GH106 (1): 1853
GH114 (1): 3075
GH115 (1): 4499
GH128 (6): 2359; 4474; 2360; 202; 1995; 3457
GH152 (2): 2247; 5363
GH154 (1): 1578
GHnc (3): 1870; 4455; 3920
GT1 (5): 3302; 2522; 3653; 2796; 2902
GT2 (10): 2763; 5038; 473; 3898; 3363; 2975; 5843; 2005; 5264; 6520
GT3 (1): 4158
GT4 (5): 4116; 5632; 2777; 823; 980
GT8 (5): 2482; 4676; 4898; 4672; 4768
GT15 (1): 3433
GT20 (2): 4767; 3373
GT21 (1): 5040
GT22 (4): 6548; 5323; 2576; 2412
GT24 (1): 3264
GT31 (2): 926; 1237
GT32 (5): 6894; 652; 149; 1083; 5282
GT33 (1): 600
GT35 (1): 6009
GT39 (3): 872; 4291; 6165
GT47 (1): 3117
GT48 (1): 5862
GT50 (1): 3456
GT58 (1): 4633
GT66 (1): 3942
GT69 (3): 2821; 632; 5432
GT71 (2): 777; 6116
GT76 (1): 2556
GT90 (6): 6144; 3349; 1029; 4638; 1143; 6575
GT139 (2): 120; 1987
GTnc (2): 1346; 4010
PL4 (1): 5939
PL14 (2): 3058; 3951
PL35 (1): 1656
PL38 (2): 155; 4658
CE4 (4): 1094; 5245; 5666; 1103
CE9 (1): 5579
AA1 (5): 5626; 3105; 6886; 2635; 3106
AA2 (1): 1011
AA3 (2): 4734; 5480
AA5 (3): 5181; 343; 1822
AA6 (2): 3533; 3543
AA9 (1): 523
AA11 (1): 3050
AA14 (1): 6335
CBM13 (4): 509; 4412; 510; 2391
CBM13+GH5 (1): 706
CBM18+GH16 (1): 518
CBM21 (2): 6652; 2944
CBM48 (2): 5904; 2669
CBM48+GH13 (1): 329
CBM50 (1): 4979